S-adenosyl-L-methionine biosynthesis in Parahoeflea halophila

Class: Amino-acid biosynthesis. Proteins placed by automatic annotation (unreviewed entries).

Other members. Genes: SAMN05877838_2789 (A0A286IF04)
